A KEGG organism pathway
Organism: Pyramidobacter sp. YE332 (Prokaryotes > Bacteria > Synergistota > Pyramidobacter)
Genes are placed on KEGG's reference pathway by orthology. The organism may not use every step.

Reactions:
* L-Aspartate => 4-Phospho-L-aspartate. ATP + L-Aspartate <=> ADP + 4-Phospho-L-aspartate (R00480, EC 2.7.2.4). Catalysed by aspartate kinase: RAH42_12640.
* Pyruvate + L-Aspartate 4-semialdehyde => (2S,4S)-4-Hydroxy-2,3,4,5-tetrahydrodipicolinate. L-Aspartate 4-semialdehyde + Pyruvate <=> (2S,4S)-4-Hydroxy-2,3,4,5-tetrahydrodipicolinate + H2O (R10147, EC 4.3.3.7). Catalysed by 4-hydroxy-tetrahydrodipicolinate synthase: dapA (RAH42_12625).
* (2S,4S)-4-Hydroxy-2,3,4,5-tetrahydrodipicolinate => 2,3,4,5-Tetrahydrodipicolinate. 2,3,4,5-Tetrahydrodipicolinate + NAD+ + H2O <=> (2S,4S)-4-Hydroxy-2,3,4,5-tetrahydrodipicolinate + NADH + H+ (R04198, EC 1.17.1.8). Catalysed by 4-hydroxy-tetrahydrodipicolinate reductase: RAH42_12630.
* (2S,4S)-4-Hydroxy-2,3,4,5-tetrahydrodipicolinate => 2,3,4,5-Tetrahydrodipicolinate. 2,3,4,5-Tetrahydrodipicolinate + NADP+ + H2O <=> (2S,4S)-4-Hydroxy-2,3,4,5-tetrahydrodipicolinate + NADPH + H+ (R04199, EC 1.17.1.8). Catalysed by 4-hydroxy-tetrahydrodipicolinate reductase: RAH42_12630.

Other genes on the map:
* RAH42_12615: aspartate-semialdehyde dehydrogenase [K00133; EC 1.2.1.11]

This pathway is Monobactam biosynthesis - Pyramidobacter sp. YE332.
KEGG pathway pyy00261
Class: Metabolism > Biosynthesis of other secondary metabolites
